Iron-sulfur cluster biosynthesis in Emergencia timonensis

Class: Cofactor biosynthesis. Proteins placed by automatic annotation (unreviewed entries).

Member: cysteine desulfurase (EC 2.8.1.7). Genes: nifS (DW099_07705, A0A415E428)
  (sulfur carrier)-H + L-cysteine = (sulfur carrier)-SH + L-alanine [RHEA:43892]
